Organism: Lactuca sativa
Source: MapMan bin assignment (PLAZA 5.0)

Genes assigned to this bin (31):
Lsat_1_v5_gn_2_106081, Lsat_1_v5_gn_2_112960, Lsat_1_v5_gn_2_76460, Lsat_1_v5_gn_2_84561, Lsat_1_v5_gn_3_124900, Lsat_1_v5_gn_3_29721, Lsat_1_v5_gn_3_54620, Lsat_1_v5_gn_4_162241, Lsat_1_v5_gn_4_180900, Lsat_1_v5_gn_4_29860, Lsat_1_v5_gn_4_32960, Lsat_1_v5_gn_4_48300, Lsat_1_v5_gn_4_73401, Lsat_1_v5_gn_5_150301, Lsat_1_v5_gn_5_17060, Lsat_1_v5_gn_5_178661, Lsat_1_v5_gn_6_75620, Lsat_1_v5_gn_7_25401, Lsat_1_v5_gn_8_149900, Lsat_1_v5_gn_8_159821, Lsat_1_v5_gn_8_27020, Lsat_1_v5_gn_8_27340, Lsat_1_v5_gn_8_36680, Lsat_1_v5_gn_8_43480, Lsat_1_v5_gn_8_76040,
Lsat_1_v5_gn_9_112541, Lsat_1_v5_gn_9_17860, Lsat_1_v5_gn_9_45700, Lsat_1_v5_gn_9_49341, Lsat_1_v5_gn_9_70121, Lsat_1_v5_gn_9_8321

MapMan bin: Protein homeostasis > ubiquitin-proteasome system > ubiquitin-fold protein conjugation > ubiquitin conjugation (ubiquitylation) > ubiquitin-ligase E3 activities > U-Box E3 ligase activities > group-II ligase
Identifier: 19.2.2.1.4.2.1
Parent bin: Protein homeostasis > ubiquitin-proteasome system > ubiquitin-fold protein conjugation > ubiquitin conjugation (ubiquitylation) > ubiquitin-ligase E3 activities > U-Box E3 ligase activities
